A KEGG organism pathway
Organism: Acinetobacter thermotolerans (Prokaryotes > Bacteria > other Gammaproteobacteria > Acinetobacter)
The steps and any description are KEGG's general ones. This genome's genes are matched to them by orthology.
Only part of this genome's gene assignments is listed here.

Reactions:
- Crotonoyl-CoA => (S)-3-Hydroxybutanoyl-CoA. (S)-3-Hydroxybutanoyl-CoA <=> Crotonoyl-CoA + H2O (R03026, EC 4.2.1.17). Catalysed by 3-hydroxyacyl-CoA dehydrogenase / enoyl-CoA hydratase / 3-hydroxybutyryl-CoA epimerase / enoyl-CoA isomerase: fadB (ABEF79_01215).
- (S)-3-Hydroxybutanoyl-CoA <=> Acetoacetyl-CoA. (S)-3-Hydroxybutanoyl-CoA + NAD+ <=> Acetoacetyl-CoA + NADH + H+ (R01975, EC 1.1.1.35). Catalysed by 3-hydroxyacyl-CoA dehydrogenase / enoyl-CoA hydratase / 3-hydroxybutyryl-CoA epimerase / enoyl-CoA isomerase: fadB.
- Acetoacetyl-CoA => Acetyl-CoA. 2 Acetyl-CoA <=> CoA + Acetoacetyl-CoA (R00238, EC 2.3.1.9). Catalysed by acetyl-CoA C-acetyltransferase: ABEF79_03110.
- [Dihydrolipoyllysine-residue succinyltransferase] S-glutaryldihydrolipoyllysine => Glutaryl-CoA. Glutaryl-CoA + Enzyme N6-(dihydrolipoyl)lysine <=> CoA + [Dihydrolipoyllysine-residue succinyltransferase] S-glutaryldihydrolipoyllysine (R02571, EC 2.3.1.61). Catalysed by 2-oxoglutarate dehydrogenase E2 component (dihydrolipoamide succinyltransferase): odhB (ABEF79_11430).

Name of this pathway: Lysine degradation - Acinetobacter thermotolerans
KEGG pathway atv00310
Class: Metabolism > Amino acid metabolism
